Menaquinone biosynthesis in Caulifigura coniformis

Class: Quinol/quinone metabolism. Proteins placed by automatic annotation (unreviewed entries).

Sub-pathway: menaquinol from 1,4-dihydroxy-2-naphthoate
Step 2 of 2: demethylmenaquinone methyltransferase (EC 2.1.1.163). Genes: ubiE_3 (Pan44_31140, A0A517SG14)
  a 2-demethylmenaquinol + S-adenosyl-L-methionine = a menaquinol + S-adenosyl-L-homocysteine + H(+) [RHEA:42640]

Not placed at a step:
Member: aminodeoxyfutalosine synthase (EC 2.5.1.120). Genes: mqnE_2 (Pan44_49780, A0A517SLB3)
  3-[(1-carboxyvinyl)-oxy]benzoate + S-adenosyl-L-methionine + H2O = 6-amino-6-deoxyfutalosine + hydrogencarbonate + L-methionine + H(+) [RHEA:33075]
Member: cyclic dehypoxanthinyl futalosine synthase (EC 1.21.98.1). Genes: mqnE_1 (Pan44_36580, A0A517SHL0)
  dehypoxanthine futalosine + S-adenosyl-L-methionine = cyclic dehypoxanthinylfutalosinate + 5'-deoxyadenosine + L-methionine + H(+) [RHEA:33083]
Member: 5,8-dihydroxy-2-naphthoate synthase (EC 4.1.99.29). Genes: mqnD (Pan44_42370, A0A517SJ92)
  cyclic dehypoxanthinylfutalosinate = 1,4-dihydroxy-6-naphthoate + dihydroxyacetone [RHEA:33087]
Member: chorismate dehydratase (EC 4.2.1.151). Genes: mqnA (Pan44_20830, A0A517SD62)
  chorismate = 3-[(1-carboxyvinyl)-oxy]benzoate + H2O [RHEA:40051]
